Organism: Chryseobacterium taeanense. Proteins placed by automatic annotation (unreviewed entries).

Sub-pathway: 7,8-diaminononanoate from 8-amino-7-oxononanoate (SAM route)
Step 1 of 1: adenosylmethionine--8-amino-7-oxononanoate transaminase (EC 2.6.1.62). Genes: bioA (SAMN05421846_102352, A0A1G8FZD8)
  (8S)-8-amino-7-oxononanoate + S-adenosyl-L-methionine = S-adenosyl-4-methylsulfanyl-2-oxobutanoate + (7R,8S)-7,8-diammoniononanoate [RHEA:16861]

Sub-pathway: biotin from 7,8-diaminononanoate
Step 1 of 2: dethiobiotin synthase (EC 6.3.3.3). Genes: bioD (SAMN05421846_102354, A0A1G8FZG1)
  (7R,8S)-7,8-diammoniononanoate + CO2 + ATP = (4R,5S)-dethiobiotin + ADP + phosphate + 3 H(+) [RHEA:15805]
  (7R,8S)-8-amino-7-(carboxyamino)nonanoate + ATP = (4R,5S)-dethiobiotin + ADP + phosphate + H(+) [RHEA:63684]
Step 2 of 2: biotin synthase (EC 2.8.1.6). Genes: bioB (SAMN05421846_102353, A0A1G8FZF5)
  (4R,5S)-dethiobiotin + (sulfur carrier)-SH + 2 reduced [2Fe-2S]-[ferredoxin] + 2 S-adenosyl-L-methionine = (sulfur carrier)-H + biotin + 2 5'-deoxyadenosine + 2 L-methionine + 2 oxidized [2Fe-2S]-[ferredoxin] [RHEA:22060]

Pathway: biotin biosynthesis (cofactor biosynthesis) in Chryseobacterium taeanense.
